Organism: Candidatus Nitrosacidicoccus tergens. Proteins placed by automatic annotation (unreviewed entries).

Sub-pathway: 7,8-diaminononanoate from 8-amino-7-oxononanoate (SAM route)
Step 1 of 1: adenosylmethionine--8-amino-7-oxononanoate transaminase (EC 2.6.1.62). Genes: bioA (NSCAC_1369, A0A7G1QBM5)
  (8S)-8-amino-7-oxononanoate + S-adenosyl-L-methionine = S-adenosyl-4-methylsulfanyl-2-oxobutanoate + (7R,8S)-7,8-diammoniononanoate [RHEA:16861]

Sub-pathway: biotin from 7,8-diaminononanoate
Step 1 of 2: dethiobiotin synthase (EC 6.3.3.3). Genes: bioD (NSCAC_1445, A0A7G1QB33)
  (7R,8S)-7,8-diammoniononanoate + CO2 + ATP = (4R,5S)-dethiobiotin + ADP + phosphate + 3 H(+) [RHEA:15805]
Step 2 of 2: biotin synthase (EC 2.8.1.6). Genes: bioB (NSCAC_1449, A0A7G1QBW4)
  (4R,5S)-dethiobiotin + (sulfur carrier)-SH + 2 reduced [2Fe-2S]-[ferredoxin] + 2 S-adenosyl-L-methionine = (sulfur carrier)-H + biotin + 2 5'-deoxyadenosine + 2 L-methionine + 2 oxidized [2Fe-2S]-[ferredoxin] [RHEA:22060]

Not placed at a step:
Member: malonyl-[acyl-carrier protein] O-methyltransferase (EC 2.1.1.197). Genes: bioC (NSCAC_1446, A0A7G1QAX5)
  malonyl-[ACP] + S-adenosyl-L-methionine = malonyl-[ACP] methyl ester + S-adenosyl-L-homocysteine [RHEA:17105]
Member: 8-amino-7-oxononanoate synthase (EC 2.3.1.47). Genes: bioF (NSCAC_1448, A0A7G1QB81)
  6-carboxyhexanoyl-[ACP] + L-alanine + H(+) = (8S)-8-amino-7-oxononanoate + holo-[ACP] + CO2 [RHEA:42288]

Pathway: biotin biosynthesis (cofactor biosynthesis) in Candidatus Nitrosacidicoccus tergens.
